D-gluconate degradation in Rhizopogon vinicolor AM-OR11-026

Class: Carbohydrate acid metabolism. Proteins placed by automatic annotation (unreviewed entries).

Member: gluconokinase (EC 2.7.1.12). Genes: K503DRAFT_744158 (A0A1B7MVF8)
  D-gluconate + ATP = 6-phospho-D-gluconate + ADP + H(+) [RHEA:19433]
